Organism: Fusarium graminearum PH-1. Proteins placed by automatic annotation (unreviewed entries).

Sub-pathway: L-alanine and anthranilate from L-kynurenine
Step 1 of 1: kynureninase (EC 3.7.1.3). Genes: BNA5 (FGRAMPH1_01T14561, I1RJU9)
  L-kynurenine + H2O = anthranilate + L-alanine + H(+) [RHEA:16813]
  3-hydroxy-L-kynurenine + H2O = 3-hydroxyanthranilate + L-alanine + H(+) [RHEA:25143]
Step 1 of 1: kynureninase (EC 3.7.1.3). Genes: BNA5 (FGRAMPH1_01T16409, I1RLM3)
  3-hydroxy-L-kynurenine + H2O = 3-hydroxyanthranilate + L-alanine + H(+) [RHEA:25143]
  L-kynurenine + H2O = anthranilate + L-alanine + H(+) [RHEA:16813]

Pathway: L-kynurenine degradation (amino-acid degradation) in Fusarium graminearum PH-1.
